Clusters of the STRING functional association network
Organism: Blastocystis sp. ATCC 50177/Nand II
Each line gives the genes, then the name.

AV274_1832, AV274_1734, AV274_1436, AV274_1474, AV274_0049 -> Transmembrane protein GPR107/GPR108-like, and ENTH domain
AV274_5871, AV274_5105, AV274_4982, AV274_2744, AV274_1460 -> Mixed, incl. Yip1 domain, and Peptidyl-tRNA hydrolase PTH2
AV274_6312, AV274_5700, AV274_6260, AV274_5917, AV274_3072, AV274_3265, AV274_2028, AV274_1921, AV274_2798, AV274_1369, AV274_1638, AV274_1608, AV274_0983, AV274_0931 -> Mixed, incl. Notch signaling pathway, and Rhomboid family
AV274_3072, AV274_3265, AV274_1921, AV274_1369, AV274_1608 -> Rhomboid family, and Neutral amino acid transport
AV274_6260, AV274_5917, AV274_2028, AV274_2798, AV274_1638, AV274_0931 -> Notch signaling pathway, and Membrane protein proteolysis
AV274_6516, AV274_5670, AV274_5652, AV274_5731, AV274_1973, AV274_2727, AV274_1954, AV274_1997, AV274_0765, AV274_0204 -> Elongation factor
AV274_5566, AV274_3953, AV274_3546, AV274_2520, AV274_3201 -> Endolysosome, and Mitotic spindle
AV274_6113, AV274_6441, AV274_5142, AV274_3609, AV274_3464, AV274_2794, AV274_1550, AV274_2222, AV274_2711, AV274_2383, AV274_2288, AV274_2303, AV274_1391, AV274_2253, AV274_1584, AV274_0632, AV274_1426, AV274_1618, AV274_0198, AV274_0985, AV274_0656, AV274_0586 -> Mixed, incl. cDENN domain, and TBC/RABGAPs
AV274_6113, AV274_6441, AV274_3609, AV274_3464, AV274_1550, AV274_2222, AV274_2711, AV274_2383, AV274_2303, AV274_1584, AV274_0632, AV274_1426, AV274_1618, AV274_0198, AV274_0656, AV274_0586 -> cDENN domain, and TBC/RABGAPs
AV274_6113, AV274_3609, AV274_3464, AV274_1550, AV274_2222, AV274_2711, AV274_2303, AV274_1584, AV274_1426, AV274_0198, AV274_0656 -> TBC/RABGAPs, and Vesicle tethering
AV274_3609, AV274_1550, AV274_2222, AV274_2711, AV274_1426, AV274_0198 -> Vesicle tethering, and Cell-cell junction
AV274_6113, AV274_3464, AV274_2303, AV274_1584, AV274_0656 -> TBC/RABGAPs, and uDENN domain
AV274_6516, AV274_5670, AV274_2727, AV274_1997, AV274_0204 -> Eukaryotic Translation Elongation, and Glutathione S-transferase, N-terminal domain
AV274_6441, AV274_2383, AV274_0632, AV274_1618, AV274_0586 -> cDENN domain
AV274_5142, AV274_2794, AV274_2288, AV274_1391, AV274_2253, AV274_0985 -> Mixed, incl. Ion gated channel activity, and Regulation of transmembrane transport
AV274_6563, AV274_6095, AV274_6094, AV274_5911, AV274_4523, AV274_4200, AV274_3057, AV274_1189, AV274_0738, AV274_0947, AV274_0641 -> Mixed, incl. Methyltransferase domain, and Lysine methyltransferase
AV274_5911, AV274_4523, AV274_4200, AV274_3057, AV274_0641 -> Lysine methyltransferase, and ubiE/COQ5 methyltransferase family
AV274_6423, AV274_6210, AV274_5956, AV274_6460, AV274_6112, AV274_4774, AV274_5104, AV274_4156, AV274_4724, AV274_3706, AV274_4384, AV274_4278, AV274_3537, AV274_4305, AV274_4320, AV274_4053, AV274_3947, AV274_3654, AV274_3680, AV274_3298, AV274_2094, AV274_2055, AV274_2448, AV274_2124, AV274_1789, AV274_0966, AV274_1263, AV274_0804, AV274_0440, AV274_0397 -> Major facilitator superfamily, and Dendrite
AV274_6423, AV274_6210, AV274_5956, AV274_4774, AV274_4724, AV274_3706, AV274_4278, AV274_4320, AV274_3947, AV274_3654, AV274_3680, AV274_3298, AV274_2055, AV274_2448, AV274_0966, AV274_1263, AV274_0804, AV274_0440, AV274_0397 -> Tetracycline resistance protein TetA/multidrug resistance protein MdtG, and Sugar (and other) transporter
AV274_6423, AV274_6210, AV274_5956, AV274_3706, AV274_4278, AV274_4320, AV274_3947, AV274_3680, AV274_3298, AV274_0966, AV274_0397 -> Tetracycline resistance protein TetA/multidrug resistance protein MdtG, and Sugar (and other) transporter
AV274_6423, AV274_5956, AV274_3706, AV274_4320, AV274_3298 -> Sugar (and other) transporter, and Sugar transporter, conserved site
AV274_4774, AV274_3654, AV274_2055, AV274_1263, AV274_0440 -> Mixed, incl. Phosphoserine residue binding, and Cell morphogenesis involved in differentiation
AV274_6460, AV274_6112, AV274_5104, AV274_4156, AV274_4384, AV274_4305, AV274_4053, AV274_2094, AV274_2124, AV274_1789 -> Mixed, incl. HIT zinc finger, and Dendrite
AV274_6112, AV274_5104, AV274_4384, AV274_2094, AV274_1789 -> Mixed, incl. HIT zinc finger, and Dendrite
AV274_6387, AV274_6018, AV274_5314, AV274_3678, AV274_2212, AV274_2894, AV274_0402, AV274_0102 -> Mixed, incl. Regulation of ERAD pathway, and Trimeric LpxA-like superfamily
AV274_6453, AV274_6503, AV274_6536, AV274_5057, AV274_5663, AV274_3912, AV274_3091, AV274_1694, AV274_1551, AV274_1096, AV274_0488 -> mRNA 3-UTR binding, and Regulation of alternative mRNA splicing, via spliceosome
AV274_6453, AV274_6503, AV274_6536, AV274_5057, AV274_1096, AV274_0488 -> Regulation of alternative mRNA splicing, via spliceosome
AV274_4988, AV274_5010, AV274_3898, AV274_3771, AV274_3030, AV274_3333, AV274_2644, AV274_2484, AV274_2069, AV274_1089, AV274_0605, AV274_0114, AV274_0492, AV274_0493, AV274_0131 -> Mixed, incl. PH-BEACH domain, and Alpha-N-acetylglucosaminidase
AV274_4988, AV274_5010, AV274_3030, AV274_3333, AV274_2484, AV274_2069, AV274_1089, AV274_0114, AV274_0492, AV274_0493 -> Mixed, incl. PH-BEACH domain, and Rab-GTPase-TBC domain
AV274_5010, AV274_3030, AV274_2484, AV274_0114, AV274_0492 -> PH-BEACH domain, and Rab-GTPase-TBC domain
AV274_6138, AV274_5127, AV274_5271, AV274_4267, AV274_3107, AV274_1001 -> Mixed, incl. NPSN/SNAP25-like, N-terminal SNARE domain, and ABC3 transporter permease protein domain
AV274_6589, AV274_5421, AV274_4855, AV274_3803, AV274_2836, AV274_2620 -> Mei2-like, C-terminal RNA recognition motif
AV274_6160, AV274_5048, AV274_3826, AV274_4411, AV274_0756 -> 7S RNA binding
AV274_6319, AV274_6040, AV274_5076, AV274_5526, AV274_4034, AV274_3701, AV274_2989, AV274_2427, AV274_2414, AV274_3177, AV274_2254, AV274_3220, AV274_2020, AV274_2903, AV274_2600, AV274_2391, AV274_2232, AV274_2318, AV274_2098, AV274_1232, AV274_1547, AV274_1031, AV274_0744, AV274_0483 -> Glycosyl-transferase for dystroglycan
AV274_6319, AV274_6040, AV274_5076, AV274_5526, AV274_4034, AV274_3701, AV274_2989, AV274_2427, AV274_2414, AV274_3177, AV274_3220, AV274_2020, AV274_2600, AV274_2391, AV274_2232, AV274_2318, AV274_1232, AV274_1031, AV274_0483 -> Glycosyl-transferase for dystroglycan
AV274_5076, AV274_4034, AV274_2989, AV274_2427, AV274_3177, AV274_2600, AV274_2391, AV274_2232, AV274_1232, AV274_1031 -> Glycosyl-transferase for dystroglycan
AV274_5076, AV274_4034, AV274_3177, AV274_2600, AV274_1232 -> Glycosyl-transferase for dystroglycan
AV274_6319, AV274_5526, AV274_3701, AV274_2414, AV274_2020 -> Glycosyl-transferase for dystroglycan
AV274_5867, AV274_4088, AV274_4527, AV274_3870, AV274_2993, AV274_0074 -> Animal organ morphogenesis
AV274_4113, AV274_1434, AV274_1563, AV274_1695, AV274_1039 -> The phototransduction cascade, and Zinc finger, double-stranded RNA binding
